Pathway: Oxidative phosphorylation - Homalodisca vitripennis (glassy-winged sharpshooter)
KEGG pathway hvi00190
Organism: Homalodisca vitripennis (glassy-winged sharpshooter) (Eukaryotes > Animals > Insects > other Insecta)
Genes are placed on KEGG's reference pathway by orthology. The organism may not use every step.
Class: Metabolism > Energy metabolism

[Reactions]
Succinate + Quinone => Fumarate + Hydroquinone. Quinone + Succinate <=> Hydroquinone + Fumarate (R02164, EC 1.3.5.1). Catalysed by succinate dehydrogenase (ubiquinone) flavoprotein subunit: 124362281, 124362282, 124362283; succinate dehydrogenase (ubiquinone) iron-sulfur subunit: 124366366, 124366605; succinate dehydrogenase (ubiquinone) cytochrome b560 subunit: 124360237; succinate dehydrogenase (ubiquinone) membrane anchor subunit: SdhD (124371084).
Ubiquinone + NADH + H+ => Ubiquinol + NAD+. Ubiquinone + NADH + H+ + 4 H+ <=> Ubiquinol + NAD+ + 4 H+ (R11945, EC 7.1.1.2). Catalysed by NADH-ubiquinone oxidoreductase chain 1: ND1 (3332274); NADH-ubiquinone oxidoreductase chain 2: ND2 (3332280); NADH-ubiquinone oxidoreductase chain 3: ND3 (3332279); NADH-ubiquinone oxidoreductase chain 4: ND4 (3332286); NADH-ubiquinone oxidoreductase chain 4L: ND4L (3332275); NADH-ubiquinone oxidoreductase chain 5: 124361009, ND5 (3332285); NADH-ubiquinone oxidoreductase chain 6: ND6 (3332281); NADH dehydrogenase (ubiquinone) Fe-S protein 2: 124353501, 124363069; NADH dehydrogenase (ubiquinone) Fe-S protein 3: ND-30 (124370650); NADH dehydrogenase (ubiquinone) Fe-S protein 7: 124355354, 124355355, 124373761, 124373762; NADH dehydrogenase (ubiquinone) Fe-S protein 8: 124354631, 124374107; NADH dehydrogenase (ubiquinone) flavoprotein 1: ND-51 (124365096).
Ubiquinone + Succinate <=> Ubiquinol + Fumarate (R13223, EC 1.3.5.1). Catalysed by succinate dehydrogenase (ubiquinone) flavoprotein subunit: 124362281, 124362282, 124362283; succinate dehydrogenase (ubiquinone) iron-sulfur subunit: 124366366, 124366605.

[Other genes on the map]
124354744: NADH dehydrogenase [ubiquinone] iron-sulfur protein 4, mitochondrial-like [K03937]
124356631: NADH dehydrogenase [ubiquinone] iron-sulfur protein 4, mitochondrial-like [K03937]
124371241: LOW QUALITY PROTEIN: NADH dehydrogenase [ubiquinone] iron-sulfur protein 4, mitochondrial-like [K03937]
ND-15 (124355269): NADH dehydrogenase [ubiquinone] iron-sulfur protein 5 [K03938]
124371745: NADH dehydrogenase [ubiquinone] iron-sulfur protein 6, mitochondrial-like [K03939]
124372479: NADH dehydrogenase [ubiquinone] iron-sulfur protein 6, mitochondrial-like [K03939]
124362919: NADH dehydrogenase [ubiquinone] 1 alpha subcomplex subunit 1-like [K03945]
ND-B8 (124359268): NADH dehydrogenase [ubiquinone] 1 alpha subcomplex subunit 2 [K03946]
ND-MLRQ (124368923): cytochrome c oxidase subunit NDUFA4 [K03948]
ND-13B (124355207): NADH dehydrogenase [ubiquinone] 1 alpha subcomplex subunit 5 [K03949]
ND-B14 (124367947): NADH dehydrogenase [ubiquinone] 1 alpha subcomplex subunit 6 [K03950]
124369093: NADH dehydrogenase [ubiquinone] 1 alpha subcomplex subunit 7-like [K03951]
ND-19 (124353727): NADH dehydrogenase [ubiquinone] 1 alpha subcomplex subunit 8 [K03952]
124369062: LOW QUALITY PROTEIN: NADH dehydrogenase [ubiquinone] 1 alpha subcomplex subunit 8-like [K03952]
ND-39 (124357400): NADH dehydrogenase [ubiquinone] 1 alpha subcomplex subunit 9, mitochondrial [K03953]
ND-42 (124360752): NADH dehydrogenase [ubiquinone] 1 alpha subcomplex subunit 10, mitochondrial [K03954]
124367547: acyl carrier protein, mitochondrial-like isoform X1 [K03955]
124367551: acyl carrier protein, mitochondrial-like isoform X1 [K03955]
ND-B14.7 (124355408): NADH dehydrogenase [ubiquinone] 1 alpha subcomplex subunit 11 [K03956]
124360195: probable NADH dehydrogenase [ubiquinone] 1 alpha subcomplex subunit 12 [K11352]
124367292: probable NADH dehydrogenase [ubiquinone] 1 alpha subcomplex subunit 12 [K11352]
ND-B16.6 (124365715): NADH dehydrogenase [ubiquinone] 1 alpha subcomplex subunit 13 [K11353]
124359104: NADH dehydrogenase [ubiquinone] 1 beta subcomplex subunit 2, mitochondrial-like [K03958]
ND-B12 (124368158): NADH dehydrogenase [ubiquinone] 1 beta subcomplex subunit 3 [K03959]
ND-B15 (124360843): NADH dehydrogenase [ubiquinone] 1 beta subcomplex subunit 4 [K03960]
124363230: NADH dehydrogenase [ubiquinone] 1 beta subcomplex subunit 5, mitochondrial-like [K03961]
124363963: NADH dehydrogenase [ubiquinone] 1 beta subcomplex subunit 5, mitochondrial-like [K03961]
124371656: NADH dehydrogenase [ubiquinone] 1 beta subcomplex subunit 5, mitochondrial-like [K03961]
ND-B17 (124354920): uncharacterized protein LOC124354920 [K03962]
ND-B18 (124357091): NADH dehydrogenase [ubiquinone] 1 beta subcomplex subunit 7 [K03963]
ND-B22 (124368780): NADH dehydrogenase [ubiquinone] 1 beta subcomplex subunit 9 [K03965]
124354315: NADH dehydrogenase [ubiquinone] 1 beta subcomplex subunit 10-like [K03966]
124374718: NADH dehydrogenase [ubiquinone] 1 beta subcomplex subunit 10-like [K03966]
NP15.6 (124372840): uncharacterized protein LOC124372840 [K11351]
ND-B14.5B (124356804): NADH dehydrogenase [ubiquinone] 1 subunit C2 [K03968]
RFeSP (124365046): cytochrome b-c1 complex subunit Rieske, mitochondrial isoform X1 [K00411; EC 7.1.1.8]
CYTB (3332283): cytochrome b [K00412]
Cyt-c1 (124353805): cytochrome c1, heme protein, mitochondrial [K00413]
UQCR-C2 (124353802): cytochrome b-c1 complex subunit 2, mitochondrial [K00415]
124362321: uncharacterized protein LOC124362321 [K00416]
UQCR-11 (124368711): cytochrome b-c1 complex subunit 6, mitochondrial [K00416]
124363036: cytochrome b-c1 complex subunit 7-like [K00417]
UQCR-Q (124363119): cytochrome b-c1 complex subunit 8 [K00418]
ox (124367523): cytochrome b-c1 complex subunit 9 [K00419]
Cox10 (124367251): protoheme IX farnesyltransferase, mitochondrial [K02257; EC 2.5.1.141]
COX3 (3332276): cytochrome c oxidase subunit III [K02262]
COX1 (3332277): cytochrome c oxidase subunit I [K02256; EC 7.1.1.9]
COX2 (3332284): cytochrome c oxidase subunit II [K02261]
124357946: cytochrome c oxidase subunit 4 isoform 1, mitochondrial-like [K02263]
124359241: cytochrome c oxidase subunit 4 isoform 1, mitochondrial-like [K02263]
124371573: cytochrome c oxidase subunit 4 isoform 1, mitochondrial-like [K02263]
COX5A (124354559): cytochrome c oxidase subunit 5A, mitochondrial [K02264]
124366848: cytochrome c oxidase subunit 5B, mitochondrial-like [K02265]
124366878: cytochrome c oxidase subunit 5B, mitochondrial-like [K02265]
124359706: cytochrome c oxidase subunit 6A1, mitochondrial-like [K02266]
124367399: cytochrome c oxidase subunit 6A, mitochondrial-like isoform X1 [K02266]
124363011: cytochrome c oxidase subunit 12, mitochondrial-like [K02267]
cype (124367426): cytochrome c oxidase subunit 6C [K02268]
COX7A (124366455): cytochrome c oxidase subunit 7A, mitochondrial [K02270]
124374648: cytochrome c oxidase subunit 7A1, mitochondrial-like [K02270]
Cox11 (124354121): cytochrome c oxidase assembly protein ctaG isoform X1 [K02258]
124353231: LOW QUALITY PROTEIN: cytochrome c oxidase assembly protein COX15 homolog [K02259; EC 1.17.99.9]
124372398: cytochrome c oxidase assembly protein COX15 homolog isoform X1 [K02259; EC 1.17.99.9]
Cox17 (124362144): cytochrome c oxidase copper chaperone [K02260]
blw (124354971): ATP synthase subunit alpha, mitochondrial isoform X1 [K02132]
124362435: LOW QUALITY PROTEIN: ATP synthase subunit beta, mitochondrial-like [K02133; EC 7.1.2.2]
124357092: ATP synthase subunit gamma, mitochondrial-like [K02136]
ATPsyngamma (124369282): ATP synthase subunit gamma, mitochondrial [K02136]
ATPsyndelta (124357715): ATP synthase subunit delta, mitochondrial [K02134]
124352801: protein stunted-like [K02135]
ATPsynO (124360645): ATP synthase subunit O, mitochondrial [K02137]
ATP6 (3332278): ATP synthase F0 subunit 6 [K02126]
ATPsynB (124359986): ATP synthase subunit b, mitochondrial [K02127]
124364566: ATP synthase lipid-binding protein, mitochondrial-like isoform X1 [K02128]
ATPsynC (124368948): ATP synthase lipid-binding protein, mitochondrial [K02128]
ATPsynD (124353743): ATP synthase subunit d, mitochondrial [K02138]
ATPsynF (124354534): putative ATP synthase subunit f, mitochondrial [K02130]
124374356: LOW QUALITY PROTEIN: ATP synthase subunit g, mitochondrial-like [K02140]
124353200: ATP synthase-coupling factor 6, mitochondrial-like [K02131]
124353202: ATP synthase-coupling factor 6, mitochondrial-like [K02131]
ATP8 (3332282): ATP synthase F0 subunit 8 [K02125]
124356721: V-type proton ATPase catalytic subunit A [K02145; EC 7.1.2.2]
Vha55 (124359774): V-type proton ATPase subunit B [K02147]
Vha44 (124355324): V-type proton ATPase subunit C [K02148]
124356774: V-type proton ATPase subunit D [K02149]
124360200: V-type proton ATPase subunit E 1-like isoform X1 [K02150]
Vha26 (124360716): V-type proton ATPase subunit E [K02150]
124361513: V-type proton ATPase subunit E-like [K02150]
124355363: V-type proton ATPase subunit F-like [K02151]
124355369: V-type proton ATPase subunit F-like [K02151]
124363114: V-type proton ATPase subunit F-like [K02151]
124368934: V-type proton ATPase subunit F isoform X1 [K02151]
124371795: V-type proton ATPase subunit F-like [K02151]
Vha13 (124365888): V-type proton ATPase subunit G [K02152]
VhaSFD (124361873): V-type proton ATPase subunit H isoform X1 [K02144]
124357672: LOW QUALITY PROTEIN: V-type proton ATPase 116 kDa subunit a1-like [K02154]
124368942: V-type proton ATPase 116 kDa subunit a1-like isoform X1 [K02154]
124368953: V-type proton ATPase 116 kDa subunit a1-like [K02154]
124369957: LOW QUALITY PROTEIN: V-type proton ATPase 116 kDa subunit a1-like [K02154]
124372325: V-type proton ATPase 116 kDa subunit a1-like [K02154]
124357927: V-type proton ATPase 16 kDa proteolipid subunit-like isoform X1 [K02155]
124357929: V-type proton ATPase 16 kDa proteolipid subunit [K02155]
124367511: V-type proton ATPase 21 kDa proteolipid subunit-like [K03661]
124367512: V-type proton ATPase 21 kDa proteolipid subunit-like [K03661]
VhaAC39-1 (124364088): V-type proton ATPase subunit d [K02146]
124352788: V-type proton ATPase subunit e-like [K02153]
VhaAC45 (124358983): V-type proton ATPase subunit S1 [K03662]
124359019: phospholysine phosphohistidine inorganic pyrophosphate phosphatase-like [K11725; EC 3.6.1.1, 3.1.3.-]
Nurf-38 (124359344): inorganic pyrophosphatase [K11726; EC 3.6.1.1]

[Modules complete in this genome]
NADH:ubiquinone oxidoreductase, mitochondria (M00142)
Succinate dehydrogenase (ubiquinone) (M00148)
Cytochrome bc1 complex respiratory unit (M00151)
V-type ATPase, eukaryotes (M00160)
